Valine, leucine and isoleucine biosynthesis - Burkholderia anthina
KEGG pathway bann00290
Organism: Burkholderia anthina (Prokaryotes > Bacteria > Betaproteobacteria > Burkholderia)
Projected from a reference pathway through KEGG orthologs, so not all of it need apply to this organism.
Only part of this genome's gene assignments is listed here.
Class: Metabolism > Amino acid metabolism

## Valine/isoleucine biosynthesis, pyruvate => valine / 2-oxobutanoate => isoleucine (module M00019, complete in this genome)
(1) Pyruvate => (S)-2-Acetolactate. (S)-2-Acetolactate + CO2 <=> 2 Pyruvate (R00226, EC 2.2.1.6). Catalysed by acetolactate synthase I/III small subunit: ilvN (JFN94_11635).
(2) (S)-2-Acetolactate <=> 3-Hydroxy-3-methyl-2-oxobutanoic acid (R05071, EC 1.1.1.86). Catalysed by ketol-acid reductoisomerase: ilvC (JFN94_11630).
(3) 3-Hydroxy-3-methyl-2-oxobutanoic acid <=> (R)-2,3-Dihydroxy-3-methylbutanoate. (R)-2,3-Dihydroxy-3-methylbutanoate + NADP+ <=> 3-Hydroxy-3-methyl-2-oxobutanoic acid + NADPH + H+ (R04440, EC 1.1.1.86). Catalysed by ketol-acid reductoisomerase: ilvC.
* Alternative to steps 2-3: (S)-2-Acetolactate => (R)-2,3-Dihydroxy-3-methylbutanoate. (R)-2,3-Dihydroxy-3-methylbutanoate + NADP+ <=> (S)-2-Acetolactate + NADPH + H+ (R04439, EC 1.1.1.86). Catalysed by ketol-acid reductoisomerase: ilvC.
(4) (R)-2,3-Dihydroxy-3-methylbutanoate => 3-Methyl-2-oxobutanoic acid. (R)-2,3-Dihydroxy-3-methylbutanoate <=> 3-Methyl-2-oxobutanoic acid + H2O (R04441, EC 4.2.1.9). Catalysed by dihydroxy-acid dehydratase: ilvD (JFN94_12675), ilvD (JFN94_23505).
(5) 3-Methyl-2-oxobutanoic acid => L-Valine. Reaction R01214.
(6) New starting compound: 2-Oxobutanoate => (S)-2-Aceto-2-hydroxybutanoate. Pyruvate + 2-Oxobutanoate <=> (S)-2-Aceto-2-hydroxybutanoate + CO2 (R08648, EC 2.2.1.6). Catalysed by acetolactate synthase I/III small subunit: ilvN.
(7) (S)-2-Aceto-2-hydroxybutanoate <=> (R)-3-Hydroxy-3-methyl-2-oxopentanoate (R05069, EC 1.1.1.86). Catalysed by ketol-acid reductoisomerase: ilvC.
(8) (R)-3-Hydroxy-3-methyl-2-oxopentanoate <=> (R)-2,3-Dihydroxy-3-methylpentanoate. (R)-2,3-Dihydroxy-3-methylpentanoate + NADP+ <=> (R)-3-Hydroxy-3-methyl-2-oxopentanoate + NADPH + H+ (R05068, EC 1.1.1.86). Catalysed by ketol-acid reductoisomerase: ilvC.
(9) (R)-2,3-Dihydroxy-3-methylpentanoate => (S)-3-Methyl-2-oxopentanoic acid. (R)-2,3-Dihydroxy-3-methylpentanoate <=> (S)-3-Methyl-2-oxopentanoic acid + H2O (R05070, EC 4.2.1.9). Catalysed by dihydroxy-acid dehydratase: ilvD.
(10) (S)-3-Methyl-2-oxopentanoic acid => L-Isoleucine. Reaction R02199.

## Leucine biosynthesis, 2-oxoisovalerate => 2-oxoisocaproate (module M00432, complete in this genome)
(1) 3-Methyl-2-oxobutanoic acid + Acetyl-CoA => alpha-Isopropylmalate. alpha-Isopropylmalate + CoA <=> Acetyl-CoA + 3-Methyl-2-oxobutanoic acid + H2O (R01213, EC 2.3.3.13). Catalysed by 2-isopropylmalate synthase: JFN94_11615, leuA (JFN94_14435), leuA (JFN94_19240).
(2) alpha-Isopropylmalate <=> (2R,3S)-3-Isopropylmalate. alpha-Isopropylmalate <=> 2-Isopropylmaleate + H2O (R03968, EC 4.2.1.33). Catalysed by 3-isopropylmalate/(R)-2-methylmalate dehydratase large subunit: leuC (JFN94_22490); 3-isopropylmalate/(R)-2-methylmalate dehydratase small subunit: leuD (JFN94_22500). Then: (2R,3S)-3-Isopropylmalate <=> 2-Isopropylmaleate + H2O (R04001, EC 4.2.1.33). Catalysed by 3-isopropylmalate/(R)-2-methylmalate dehydratase large subunit: leuC; 3-isopropylmalate/(R)-2-methylmalate dehydratase small subunit: leuD.
(3) (2R,3S)-3-Isopropylmalate => 4-Methyl-2-oxopentanoate. (2R,3S)-3-Isopropylmalate + NAD+ <=> (2S)-2-Isopropyl-3-oxosuccinate + NADH + H+ (R04426, EC 1.1.1.85). Catalysed by 3-isopropylmalate dehydrogenase: leuB (JFN94_22505). Then: 4-Methyl-2-oxopentanoate + CO2 <=> (2S)-2-Isopropyl-3-oxosuccinate (R01652). Non-enzymatic.

## Isoleucine biosynthesis, pyruvate => 2-oxobutanoate (module M00535, partly present)
(1) Pyruvate => (R)-2-Methylmalate. Reaction R07399.
(2) (R)-2-Methylmalate => 2-Methylmaleate. (R)-2-Methylmalate <=> 2-Methylmaleate + H2O (R03896, EC 4.2.1.35). Catalysed by 3-isopropylmalate/(R)-2-methylmalate dehydratase large subunit: leuC; 3-isopropylmalate/(R)-2-methylmalate dehydratase small subunit: leuD.
(3) 2-Methylmaleate => D-erythro-3-Methylmalate. 2-Methylmaleate + H2O <=> D-erythro-3-Methylmalate (R03898, EC 4.2.1.35). Catalysed by 3-isopropylmalate/(R)-2-methylmalate dehydratase large subunit: leuC; 3-isopropylmalate/(R)-2-methylmalate dehydratase small subunit: leuD.
(4) D-erythro-3-Methylmalate => 2-Oxobutanoate. 2-Oxobutanoate + CO2 + NADH + H+ <=> D-erythro-3-Methylmalate + NAD+ (R00994, EC 1.1.1.85). Catalysed by 3-isopropylmalate dehydrogenase: leuB.

## Further reactions
* L-Threonine => 2-Oxobutanoate. L-Threonine <=> 2-Oxobutanoate + Ammonia (R00996, EC 4.3.1.19). Catalysed by L-serine/L-threonine ammonia-lyase: JFN94_06125.
* 3-Methyl-2-oxobutanoic acid <=> L-Valine. L-Valine + Pyruvate <=> 3-Methyl-2-oxobutanoic acid + L-Alanine (R01215, EC 2.6.1.66). Catalysed by alanine-synthesizing transaminase: JFN94_09335.

## Modules complete in this genome
* Valine/isoleucine biosynthesis, pyruvate => valine / 2-oxobutanoate => isoleucine (M00019)
* Isoleucine biosynthesis, threonine => 2-oxobutanoate => isoleucine (M00570)
* Leucine biosynthesis, 2-oxoisovalerate => 2-oxoisocaproate (M00432)
